Protein homeostasis > ubiquitin-proteasome system
Punica granatum, MapMan bin assignment (PLAZA 5.0)

Identifier: 19.2
Parent bin: Protein homeostasis
Child terms with annotated genes: Protein homeostasis > ubiquitin-proteasome system > N-degron pathways (25); Protein homeostasis > ubiquitin-proteasome system > ubiquitin-fold protein conjugation (417); Protein homeostasis > ubiquitin-proteasome system > ubiquitin-fold protein deconjugation (50); Protein homeostasis > ubiquitin-proteasome system > membrane-associated protein degradation (35); Protein homeostasis > ubiquitin-proteasome system > 26S proteasome (43)

Protein homeostasis > ubiquitin-proteasome system > N-degron pathways (25):
- PGR042G0234
- PGR031G3035
- PGR042G3409
- PGR004G0645
- PGR042G3309
- PGR142G0979
- PGR004G0226
- PGR044G2742
- PGR142G0507
- PGR031G0341
- PGR042G2520
- PGR083G1074
- PGR004G2896
- PGR119G0430
- PGR102G2367
- PGR044G2119
- PGR102G1237
- PGR044G2346
- PGR004G0492
- PGR031G3596
- PGR083G2127
- PGR042G2462
- PGR142G1254
- PGR083G0703
- PGR042G2788

Protein homeostasis > ubiquitin-proteasome system > ubiquitin-fold protein conjugation (417):
PGR004G0267 PGR142G0613 PGR044G1582 PGR031G1855 PGR142G2972 PGR142G2767 PGR083G0833 PGR102G1627 PGR042G3404 PGR031G1175 PGR142G3860 PGR119G0078 PGR102G1530 PGR004G2543 PGR031G0299 PGR031G3449 PGR142G1637 PGR004G0141 PGR083G1582 PGR042G3987 PGR083G0175 PGR102G0216 PGR004G1410 PGR031G1663 PGR031G1290
PGR003G0003 PGR119G2262 PGR044G0221 PGR083G1164 PGR044G1674 PGR119G1340 PGR004G1403 PGR044G0632 PGR142G1974 PGR119G2124 PGR044G0380 PGR142G2471 PGR004G2637 PGR083G1727 PGR042G0032 PGR142G2779 PGR119G1165 PGR044G2658 PGR083G2011 PGR004G1883 PGR031G0703 PGR042G1133 PGR102G1951 PGR083G1415 PGR004G0908
PGR142G0700 PGR004G0231 PGR142G3937 PGR031G1173 PGR031G0021 PGR083G0164 PGR102G0527 PGR031G3892 PGR119G1300 PGR083G1858 PGR031G0855 PGR142G0506 PGR119G2332 PGR031G3596 PGR042G1612 PGR031G2862 PGR044G0139 PGR031G2854 PGR119G1977 PGR044G1015 PGR083G0059 PGR042G3714 PGR031G3866 PGR119G0755 PGR083G2040
PGR042G3665 PGR042G1460 PGR042G0375 PGR119G0979 PGR044G1957 PGR119G1275 PGR004G2563 PGR004G2385 PGR042G2064 PGR042G3463 PGR083G1157 PGR042G2908 PGR119G0827 PGR042G0166 PGR142G2037 PGR083G0790 PGR006G0002 PGR004G0414 PGR042G3433 PGR004G0173 PGR102G2911 PGR004G2331 PGR031G0838 PGR119G1075 PGR142G2201
PGR102G0466 PGR031G1985 PGR042G2752 PGR044G1558 PGR044G0089 PGR119G1753 PGR031G3684 PGR102G3081 PGR031G2124 PGR031G3582 PGR083G2282 PGR042G3812 PGR042G1802 PGR044G0217 PGR119G1756 PGR142G3349 PGR042G0259 PGR142G2882 PGR044G1744 PGR031G0814 PGR004G1429 PGR042G1082 PGR083G0527 PGR083G0122 PGR142G0277
PGR102G1754 PGR044G2261 PGR142G1240 PGR042G0198 PGR004G2673 PGR083G0885 PGR031G0318 PGR119G1207 PGR102G0436 PGR083G1591 PGR083G0510 PGR119G0054 PGR031G0719 PGR102G1022 PGR004G1531 PGR102G1201 PGR031G3416 PGR083G0217 PGR102G1638 PGR044G2746 PGR031G0513 PGR119G2449 PGR042G3759 PGR042G1998 PGR004G2232
PGR102G1122 PGR102G1053 PGR083G0247 PGR119G1537 PGR044G2657 PGR142G3397 PGR142G2370 PGR031G3031 PGR119G0593 PGR031G1601 PGR102G0736 PGR042G1498 PGR142G3134 PGR004G0963 PGR083G0399 PGR031G3035 PGR102G1983 PGR083G1730 PGR031G3397 PGR142G3512 PGR042G3186 PGR102G2367 PGR042G1779 PGR102G2380 PGR044G0989
PGR119G0935 PGR142G0366 PGR031G2441 PGR004G2517 PGR119G1208 PGR042G2047 PGR083G1436 PGR119G2044 PGR031G2212 PGR083G0801 PGR004G2720 PGR042G1692 PGR102G2210 PGR142G2239 PGR031G0818 PGR119G0839 PGR044G1285 PGR031G1103 PGR044G0183 PGR004G0027 PGR031G0379 PGR042G3938 PGR102G2274 PGR119G2308 PGR044G2093
PGR031G0724 PGR031G0993 PGR042G1509 PGR042G0537 PGR004G0155 PGR042G2128 PGR042G0950 PGR031G3809 PGR044G0357 PGR102G0935 PGR102G1959 PGR044G1646 PGR142G2418 PGR042G0391 PGR044G1920 PGR044G1492 PGR004G1793 PGR004G1915 PGR102G0742 PGR042G3527 PGR102G1862 PGR031G2160 PGR042G2037 PGR004G0207 PGR119G2025
PGR142G0040 PGR142G3320 PGR119G1534 PGR044G2046 PGR119G0154 PGR102G1779 PGR102G2556 PGR004G1884 PGR031G1014 PGR119G2409 PGR004G2184 PGR119G2430 PGR004G1970 PGR142G0761 PGR042G0734 PGR102G1403 PGR142G2310 PGR083G2722 PGR042G3498 PGR119G0672 PGR042G1978 PGR102G0782 PGR119G0953 PGR042G1914 PGR119G0721
PGR031G2434 PGR004G1432 PGR083G0284 PGR044G1023 PGR142G3514 PGR042G1353 PGR142G3303 PGR119G1221 PGR044G2497 PGR119G0667 PGR031G1488 PGR004G1996 PGR031G0828 PGR004G2023 PGR044G1356 PGR044G2394 PGR102G0223 PGR142G2111 PGR044G0592 PGR083G0861 PGR083G2569 PGR083G0249 PGR083G2092 PGR102G1259 PGR044G1195
PGR031G2364 PGR004G2249 PGR004G0394 PGR142G1187 PGR119G0058 PGR102G2081 PGR042G0461 PGR004G1919 PGR142G3292 PGR142G2397 PGR102G1431 PGR119G2553 PGR102G0748 PGR031G3482 PGR142G0821 PGR119G0796 PGR031G0600 PGR102G1864 PGR042G0935 PGR042G0993 PGR004G2646 PGR044G2119 PGR142G2245 PGR142G3529 PGR142G4377
PGR142G0751 PGR004G0559 PGR142G2183 PGR031G1237 PGR004G1472 PGR004G2248 PGR142G4388 PGR142G4413 PGR042G3529 PGR119G0206 PGR083G0599 PGR004G2896 PGR044G0975 PGR119G2125 PGR004G2863 PGR119G0594 PGR044G0271 PGR119G2311 PGR142G3096 PGR142G3611 PGR004G1777 PGR042G0626 PGR083G2739 PGR102G1733 PGR083G1363
PGR142G2798 PGR102G2551 PGR042G2788 PGR044G0924 PGR004G0309 PGR119G0936 PGR083G1457 PGR119G2364 PGR031G1799 PGR031G2886 PGR004G2079 PGR042G1865 PGR004G1383 PGR119G0050 PGR119G1392 PGR042G3311 PGR119G2347 PGR042G0334 PGR042G2235 PGR083G2034 PGR042G2471 PGR044G1702 PGR083G0361 PGR142G3012 PGR031G1606
PGR102G1861 PGR044G2289 PGR102G1148 PGR044G0892 PGR102G0197 PGR004G1542 PGR042G2747 PGR004G1512 PGR031G0769 PGR004G0362 PGR083G1090 PGR083G0865 PGR083G1652 PGR119G2109 PGR031G3206 PGR142G1463 PGR083G1571 PGR084G0007 PGR042G2397 PGR044G1657 PGR083G2463 PGR031G2023 PGR042G3767 PGR119G2181 PGR042G1679
PGR031G1852 PGR031G3399 PGR142G1776 PGR142G0099 PGR042G1480 PGR042G2198 PGR142G2173 PGR042G2532 PGR102G0224 PGR083G2787 PGR142G1851 PGR044G0647 PGR031G0736 PGR083G0864 PGR142G0980 PGR102G1238 PGR005G0007 PGR083G2053 PGR004G1747 PGR142G3608 PGR031G1317 PGR042G2262 PGR119G1675 PGR031G1986 PGR004G2830
PGR031G0085 PGR119G1504 PGR042G0209 PGR083G2762 PGR042G0474 PGR119G0984 PGR004G2206 PGR042G2749 PGR119G1715 PGR042G1871 PGR119G1373 PGR142G1375 PGR142G3017 PGR031G3905 PGR042G3200 PGR142G0937 PGR031G2585

Protein homeostasis > ubiquitin-proteasome system > ubiquitin-fold protein deconjugation (50):
- PGR004G0304
- PGR031G3775
- PGR042G3195
- PGR044G0591
- PGR102G3339
- PGR031G2286
- PGR031G2385
- PGR142G1098
- PGR102G2965
- PGR031G3751
- PGR102G1130
- PGR044G0522
- PGR083G0566
- PGR042G3774
- PGR142G2348
- PGR004G1296
- PGR102G1954
- PGR042G3064
- PGR102G3030
- PGR031G3787
- PGR042G1535
- PGR044G2036
- PGR119G1466
- PGR042G3569
- PGR004G0182
- PGR004G2066
- PGR044G0254
- PGR044G0335
- PGR044G0385
- PGR083G2177
- PGR083G0950
- PGR102G0149
- PGR031G1085
- PGR142G1061
- PGR083G2749
- PGR119G1581
- PGR102G0116
- PGR142G4209
- PGR031G1992
- PGR042G2189
- PGR083G1694
- PGR119G2435
- PGR044G2448
- PGR142G0830
- PGR031G0051
- PGR142G3302
- PGR042G2897
- PGR031G1942
- PGR142G2577
- PGR119G2170

Protein homeostasis > ubiquitin-proteasome system > membrane-associated protein degradation (35):
PGR119G1910 PGR004G0369 PGR142G2057 PGR119G0514 PGR042G2006 PGR102G0149 PGR042G1625 PGR031G1440 PGR083G1830 PGR088G0008 PGR102G1451 PGR042G1528 PGR004G2522 PGR031G1341 PGR042G2348 PGR102G1487 PGR142G1733 PGR119G0206 PGR031G2516 PGR142G3843 PGR142G1735 PGR044G0382 PGR042G2212 PGR004G0109 PGR142G4414
PGR031G3614 PGR031G0408 PGR142G0564 PGR044G2658 PGR044G0562 PGR119G0539 PGR142G0219 PGR031G0461 PGR142G2465 PGR042G0581

Protein homeostasis > ubiquitin-proteasome system > 26S proteasome (43):
- PGR004G1009
- PGR004G1844
- PGR004G2164
- PGR031G0413
- PGR031G1048
- PGR031G2028
- PGR031G2362
- PGR031G3123
- PGR042G0055
- PGR042G0208
- PGR042G1257
- PGR042G1922
- PGR042G2012
- PGR042G3396
- PGR044G1483
- PGR044G1928
- PGR044G2074
- PGR083G0234
- PGR083G0470
- PGR083G1010
- PGR083G1040
- PGR083G1499
- PGR083G1662
- PGR102G0044
- PGR102G0488
- PGR102G1535
- PGR102G1791
- PGR102G2215
- PGR102G2817
- PGR102G3129
- PGR117G0002
- PGR119G0595
- PGR119G0878
- PGR119G0924
- PGR119G1126
- PGR119G1252
- PGR119G2314
- PGR142G0598
- PGR142G0833
- PGR142G0956
- PGR142G1198
- PGR142G2356
- PGR142G3676
